L-methionine biosynthesis via de novo pathway in Liparis tanakae

Class: Amino-acid biosynthesis. Proteins placed by automatic annotation (unreviewed entries).

Sub-pathway: L-methionine from L-homocysteine (MetH route)
Step 1 of 1: methionine synthase (EC 2.1.1.13). Genes: MTR (EYF80_026920, A0A4Z2HC40)
  (6S)-5-methyl-5,6,7,8-tetrahydrofolate + L-homocysteine = (6S)-5,6,7,8-tetrahydrofolate + L-methionine [RHEA:11172]

Not placed at a step:
Other members. Genes: bhmt_3 (EYF80_060569, A0A4Z2EKD9), bhmt_2 (EYF80_045143, A0A4Z2FTS4), bhmt_1 (EYF80_045142, A0A4Z2FTW9), bhmt_0 (EYF80_039803, A0A4Z2GAA4)
